Organism: Minwuia thermotolerans. Proteins placed by automatic annotation (unreviewed entries).

Sub-pathway: glutaryl-CoA from L-lysine
Step 6 of 6: dihydrolipoyllysine-residue succinyltransferase (EC 2.3.1.61). Genes: CVT23_13555 (A0A2M9FZQ8)
  N(6)-[(R)-dihydrolipoyl]-L-lysyl-[protein] + succinyl-CoA = N(6)-[(R)-S(8)-succinyldihydrolipoyl]-L-lysyl-[protein] + CoA [RHEA:15213]

Pathway: L-lysine degradation via saccharopine pathway (amino-acid degradation) in Minwuia thermotolerans.
